Pentose phosphate pathway in Psychrobacter immobilis

Class: Carbohydrate degradation. Proteins placed by automatic annotation (unreviewed entries).

Sub-pathway: D-ribose 5-phosphate from D-ribulose 5-phosphate (non-oxidative stage)
Step 1 of 1: ribose-5-phosphate isomerase (EC 5.3.1.6). Genes: rpiA (C8D84_102207, A0A2V2A5H8)
  aldehydo-D-ribose 5-phosphate = D-ribulose 5-phosphate [RHEA:14657]

Sub-pathway: D-glyceraldehyde 3-phosphate and beta-D-fructose 6-phosphate from D-ribose 5-phosphate and D-xylulose 5-phosphate (non-oxidative stage)
Step 2 of 3: transaldolase (EC 2.2.1.2). Genes: C8D84_1226 (A0A2V1ZRU9)
  D-sedoheptulose 7-phosphate + D-glyceraldehyde 3-phosphate = D-erythrose 4-phosphate + beta-D-fructose 6-phosphate [RHEA:17053]
